Lysine degradation - Jonesia denitrificans
KEGG pathway jde00310
Organism: Jonesia denitrificans (Prokaryotes > Bacteria > Actinomycetota > Jonesia)
Derived from the reference map by orthology, which does not show that the pathway is active here.
Class: Metabolism > Amino acid metabolism

Reactions
  Acetoacetyl-CoA => Acetyl-CoA. 2 Acetyl-CoA <=> CoA + Acetoacetyl-CoA (R00238, EC 2.3.1.9). Catalysed by acetyl-CoA C-acetyltransferase: Jden_2378.
  Enzyme N6-(dihydrolipoyl)lysine => Enzyme N6-(lipoyl)lysine. Enzyme N6-(dihydrolipoyl)lysine + NAD+ <=> Enzyme N6-(lipoyl)lysine + NADH + H+ (R07618, EC 1.8.1.4). Catalysed by dihydrolipoyl dehydrogenase: Jden_1475.
  4-Trimethylammoniobutanal => 4-Trimethylammoniobutanoate. 4-Trimethylammoniobutanal + NAD+ + H2O <=> 4-Trimethylammoniobutanoate + NADH + H+ (R03283, EC 1.2.1.3). Catalysed by aldehyde dehydrogenase (NAD+): Jden_1965.

Compounds on the reference map, across all species
Acetyl-CoA; 2-Oxoglutarate; Glycine; Succinate; L-Lysine; Thiamin diphosphate; Butanoyl-CoA; Acetoacetate; 2-Oxoadipate; Acetoacetyl-CoA; L-Pipecolate; 5-Aminopentanoate; N6-(L-1,3-Dicarboxypropyl)-L-lysine; (S)-2,3,4,5-Tetrahydropyridine-2-carboxylate; Carnitine; Glutarate; Glutaryl-CoA; D-Lysine; Crotonoyl-CoA; L-2-Aminoadipate; 5-Aminopentanamide; (R)-2-Hydroxyglutarate; (3S)-3,6-Diaminohexanoate; (S)-3-Hydroxybutanoyl-CoA; 4-Trimethylammoniobutanal; 4-Trimethylammoniobutanoate; (3S,5S)-3,5-Diaminohexanoate; Procollagen 5-hydroxy-L-lysine; (3S)-3-Hydroxy-N6,N6,N6-trimethyl-L-lysine; Cadaverine; Protein lysine; N6-Acetyl-L-lysine; 5-Acetamidopentanoate; (S)-2-Hydroxyglutarate; 6-Amino-2-oxohexanoate; 5-Oxopentanoate; 5-Phosphooxy-L-lysine; (S)-5-Amino-3-oxohexanoic acid; N6,N6,N6-Trimethyl-L-lysine; D-Lysopine; L-2-Aminoadipate 6-semialdehyde; Delta1-Piperideine-2-carboxylate; 5-(D-Galactosyloxy)-L-lysine-procollagen; (2R,5S)-2,5-Diaminohexanoate; L-3-Aminobutyryl-CoA; Protein N6-methyl-L-lysine; Protein N6,N6-dimethyl-L-lysine; Protein N6,N6,N6-trimethyl-L-lysine; 6-Acetamido-2-oxohexanoate; 2-Amino-5-oxohexanoate; [Dihydrolipoyllysine-residue succinyltransferase] S-glutaryldihydrolipoyllysine; 5-Aminopentanal; Enzyme N6-(lipoyl)lysine; Enzyme N6-(dihydrolipoyl)lysine; L-Hydroxylysine; 4-Carboxy-1-hydroxybutyryl-ThPP

Related pathways
  Citrate cycle (TCA cycle); Lysine biosynthesis; Biotin metabolism
